# Phytohormone action > brassinosteroid > perception and signal transduction > receptor complex > signalling protein kinase (BSK)

Organism: Tarenaya hassleriana
Source: MapMan bin assignment (PLAZA 5.0)

Genes assigned to this bin (12):
THA.LOC104804310, THA.LOC104805670, THA.LOC104806106, THA.LOC104806924, THA.LOC104807390, THA.LOC104810740, THA.LOC104814101, THA.LOC104816229, THA.LOC104819680, THA.LOC104823272, THA.LOC104823395, THA.LOC104823582

Identifier: 11.3.2.1.4
Parent bin: Phytohormone action > brassinosteroid > perception and signal transduction > receptor complex
